Clusters of the STRING functional association network
Organism: Erythranthe guttata

Mixed, incl. Zinc-ribbon, and NADPH binding: A0A022PND4, A0A022Q503, A0A022QA45, A0A022QKZ0, A0A022RDF4, A0A022RS30, A0A022S0I4
RING-H2 finger protein ATL1/ATL16-like, and Ubiquitin protein ligase binding: A0A022PSH3, A0A022QDI8, A0A022QN90, A0A022QYZ8, A0A022S0H7
Mixed, incl. MIR motif, and Modulation by host of viral process: A0A022PV62, A0A022QBH6, A0A022QZN0, A0A022REB3, A0A022S200, A0A022S4B0
Mixed, incl. Putative RING-H2 finger protein ATL71-like, and Probable E3 ubiquitin-protein ligase XERICO-like: A0A022PVM3, A0A022PWF4, A0A022Q027, A0A022QNV9, A0A022R671, A0A022R7M9, A0A022R7X5, A0A022RST0
Mixed, incl. Positive regulation of hydrogen peroxide metabolic process, and AKT phosphorylates targets in the cytosol: A0A022PU64, A0A022Q8E1, A0A022QB81, A0A022QFD6, A0A022QM86, A0A022QMV3, A0A022QPA4, A0A022QWY7, A0A022QY29, A0A022R040, A0A022R2U4, A0A022R3W6, A0A022R4C9, A0A022RBD3, A0A022RIV0, A0A022RLY6, A0A022RM86, A0A022RN27, A0A022RQM8
Mixed, incl. Positive regulation of hydrogen peroxide metabolic process, and AKT phosphorylates targets in the cytosol: A0A022PU64, A0A022Q8E1, A0A022QFD6, A0A022QMV3, A0A022QWY7, A0A022R2U4, A0A022R3W6, A0A022R4C9, A0A022RBD3, A0A022RIV0, A0A022RLY6, A0A022RM86, A0A022RN27, A0A022RQM8
Positive regulation of hydrogen peroxide metabolic process, and AKT phosphorylates targets in the cytosol: A0A022QFD6, A0A022QWY7, A0A022R4C9, A0A022RIV0, A0A022RN27, A0A022RQM8
Mixed, incl. Regulator of chromosome condensation, RCC1, and Stimuli-sensing channels: A0A022PPV9, A0A022PSE3, A0A022Q1S6, A0A022Q1T4, A0A022Q2W4, A0A022Q3G2, A0A022Q710, A0A022QBA3, A0A022QBR3, A0A022QF87, A0A022QG56, A0A022QGP8, A0A022QIH1, A0A022QIZ8, A0A022QJ87, A0A022QLY0, A0A022QQK1, A0A022QSG9, A0A022QUJ5, A0A022QVE3, A0A022QW52, A0A022QXE0, A0A022QYA2, A0A022R1X5, A0A022R255, A0A022R2Y3, A0A022R5Z4, A0A022R702, A0A022R8M8, A0A022R9F4, A0A022R9W1, A0A022RC94, A0A022RCR7, A0A022RHJ0, A0A022RHP7, A0A022RKD5, A0A022RNV8, A0A022RUN8, A0A022RUX3, A0A022RVV1, A0A022RY98, A0A022S076, A0A022S1K8
Mixed, incl. Regulator of chromosome condensation, RCC1, and Malate transmembrane transport: A0A022PPV9, A0A022Q1S6, A0A022Q1T4, A0A022Q2W4, A0A022Q3G2, A0A022Q710, A0A022QBA3, A0A022QBR3, A0A022QF87, A0A022QG56, A0A022QIH1, A0A022QIZ8, A0A022QJ87, A0A022QLY0, A0A022QQK1, A0A022QSG9, A0A022QUJ5, A0A022QVE3, A0A022QXE0, A0A022QYA2, A0A022R1X5, A0A022R255, A0A022R2Y3, A0A022R5Z4, A0A022R702, A0A022R8M8, A0A022R9F4, A0A022R9W1, A0A022RC94, A0A022RCR7, A0A022RHJ0, A0A022RHP7, A0A022RKD5, A0A022RNV8, A0A022RUN8, A0A022RUX3, A0A022RVV1
Mixed, incl. Regulator of chromosome condensation, RCC1, and Malate transmembrane transport: A0A022PPV9, A0A022Q1S6, A0A022Q1T4, A0A022Q2W4, A0A022Q3G2, A0A022Q710, A0A022QBA3, A0A022QBR3, A0A022QF87, A0A022QG56, A0A022QIH1, A0A022QIZ8, A0A022QJ87, A0A022QLY0, A0A022QSG9, A0A022QUJ5, A0A022QVE3, A0A022QXE0, A0A022QYA2, A0A022R1X5, A0A022R255, A0A022R2Y3, A0A022R702, A0A022R9F4, A0A022RC94, A0A022RHJ0, A0A022RHP7, A0A022RKD5, A0A022RNV8, A0A022RUN8, A0A022RUX3, A0A022RVV1
Mixed, incl. Malate transmembrane transport, and Regulator of chromosome condensation, RCC1: A0A022PPV9, A0A022Q3G2, A0A022Q710, A0A022QBA3, A0A022QBR3, A0A022QF87, A0A022QIH1, A0A022QIZ8, A0A022QJ87, A0A022QLY0, A0A022QSG9, A0A022QUJ5, A0A022QXE0, A0A022QYA2, A0A022R1X5, A0A022R255, A0A022R702, A0A022R9F4, A0A022RC94, A0A022RHJ0, A0A022RHP7, A0A022RKD5, A0A022RUN8, A0A022RUX3, A0A022RVV1
Mixed, incl. Malate transmembrane transport, and Regulator of chromosome condensation, RCC1: A0A022PPV9, A0A022Q3G2, A0A022Q710, A0A022QF87, A0A022QIH1, A0A022QIZ8, A0A022QJ87, A0A022QLY0, A0A022QSG9, A0A022QUJ5, A0A022QYA2, A0A022R1X5, A0A022R255, A0A022R9F4, A0A022RC94, A0A022RHJ0, A0A022RHP7, A0A022RKD5, A0A022RUN8, A0A022RVV1
Mixed, incl. Thiosulfate transport, and BED zinc finger: A0A022PPV9, A0A022Q710, A0A022QF87, A0A022QIZ8, A0A022QJ87, A0A022QUJ5, A0A022QYA2, A0A022R255
Mixed, incl. Thiosulfate transport, and Serine/threonine-protein kinase OSR1/WNK, CCT domain: A0A022Q3G2, A0A022QLY0, A0A022QSG9, A0A022R9F4, A0A022RC94, A0A022RHP7, A0A022RKD5, A0A022RUN8
Bacterial secretion system, and Small heat shock protein: A0A022Q9A0, A0A022QDF0, A0A022QFK8, A0A022QRJ1, A0A022R0Q2, A0A022R5N7
Mixed, incl. Nucleoside transporter, and Protein PHYTOCHROME KINASE SUBSTRATE: A0A022Q1S6, A0A022Q1T4, A0A022Q2W4, A0A022QG56, A0A022QVE3, A0A022R2Y3, A0A022RNV8
Tubby, C-terminal, conserved site, and Serine/threonine-protein kinase OSR1/WNK, CCT domain: A0A022PSE3, A0A022QGP8, A0A022QW52, A0A022RY98, A0A022S076, A0A022S1K8
Mixed, incl. Zinc finger, NF-X1-type, and Myosin II binding: A0A022PW41, A0A022PWY3, A0A022Q0I0, A0A022QA75, A0A022QDM5, A0A022QFQ7, A0A022QMA0, A0A022QWB5, A0A022QXI1, A0A022R5J7, A0A022R647
Myosin II binding, and Regulator of chromosome condensation, RCC1: A0A022QDM5, A0A022QFQ7, A0A022QMA0, A0A022QWB5, A0A022QXI1, A0A022R647
Mixed, incl. Protein enhanced disease resistance 4-like, and Cellular response to hypoxia: A0A022PN45, A0A022Q424, A0A022QS12, A0A022QU51, A0A022QW06, A0A022R9W7, A0A022RC31
Mixed, incl. RING-H2 finger protein ATL20-22-like, and E3 ubiquitin-protein ligase RING1-like: A0A022Q8N5, A0A022QG27, A0A022QL03, A0A022QMP1, A0A022QU70, A0A022QWG4, A0A022QWH0, A0A022QXA6, A0A022QZ55, A0A022R0A6, A0A022R0G4, A0A022R0I6, A0A022RGG6, A0A022RX81, A0A022RZQ2
Mixed, incl. BTB/POZ domain-containing protein AtSIBP1-like, and Receptor-like serine/threonine-protein kinase At4g25390-like: A0A022Q8N5, A0A022QWG4, A0A022R0G4, A0A022RGG6, A0A022RZQ2
E3 ubiquitin-protein ligase RING1-like, and RING-H2 finger protein ATL20-22-like: A0A022QG27, A0A022QMP1, A0A022QU70, A0A022QZ55, A0A022R0A6, A0A022R0I6
Protein storage vacuole membrane, and Microgametogenesis: A0A022PQZ2, A0A022RWW8, A0A022RYA6, A0A022S2P6, A0A022S454
Transcription factor NFYB/HAP3: A0A022Q7Q1, A0A022Q9U9, A0A022Q9Z4, A0A022QAG3, A0A022QBY0, A0A022QCJ8, A0A022QCL3, A0A022QDF8, A0A022QE17, A0A022QF02, A0A022QGI3, A0A022QI59, A0A022QJW4, A0A022QKX2, A0A022QL01, A0A022QLT4, A0A022QM27, A0A022QMI9, A0A022QNZ9, A0A022QQK5, A0A022QQR2, A0A022QRD8, A0A022QUN5, A0A022QVH5, A0A022R333, A0A022R339, A0A022R583, A0A022R675, A0A022R677, A0A022R6Y5, A0A022R9A2, A0A022RA09, A0A022RAV0, A0A022RH61, A0A022RJG6, A0A022RJH1, A0A022RK61, A0A022RNR2, A0A022RQ78, A0A022RT95, A0A022RTW1, A0A022RU36, A0A022RU57, A0A022RU63, A0A022RU74, A0A022RU79, A0A022RVH4, A0A022RVI0, A0A022RVM3, A0A022RVR1, A0A022RVS1, A0A022RVS5, A0A022RVW9, A0A022RWE2, A0A022RWF2, A0A022RX91, A0A022RY52, A0A022RYM0, A0A022RYM5, A0A022S5M4
Transcription factor NFYB/HAP3: A0A022Q7Q1, A0A022Q9U9, A0A022Q9Z4, A0A022QAG3, A0A022QCJ8, A0A022QCL3, A0A022QDF8, A0A022QE17, A0A022QF02, A0A022QGI3, A0A022QI59, A0A022QJW4, A0A022QKX2, A0A022QL01, A0A022QM27, A0A022QNZ9, A0A022QQK5, A0A022QQR2, A0A022QRD8, A0A022QUN5, A0A022QVH5, A0A022R333, A0A022R339, A0A022R583, A0A022R675, A0A022R677, A0A022R9A2, A0A022RAV0, A0A022RH61, A0A022RJG6, A0A022RJH1, A0A022RK61, A0A022RNR2, A0A022RQ78, A0A022RT95, A0A022RTW1, A0A022RU36, A0A022RU57, A0A022RU63, A0A022RU74, A0A022RU79, A0A022RVH4, A0A022RVI0, A0A022RVM3, A0A022RVR1, A0A022RVS1, A0A022RVS5, A0A022RVW9, A0A022RWE2, A0A022RWF2, A0A022RX91, A0A022RY52, A0A022RYM0, A0A022RYM5, A0A022S5M4
Transcription factor NFYB/HAP3: A0A022Q7Q1, A0A022Q9U9, A0A022Q9Z4, A0A022QAG3, A0A022QCJ8, A0A022QCL3, A0A022QDF8, A0A022QE17, A0A022QGI3, A0A022QI59, A0A022QJW4, A0A022QKX2, A0A022QL01, A0A022QM27, A0A022QNZ9, A0A022QQK5, A0A022QQR2, A0A022QUN5, A0A022QVH5, A0A022R339, A0A022R583, A0A022R675, A0A022RAV0, A0A022RH61, A0A022RJG6, A0A022RJH1, A0A022RK61, A0A022RNR2, A0A022RQ78, A0A022RT95, A0A022RTW1, A0A022RU36, A0A022RU57, A0A022RU63, A0A022RU74, A0A022RU79, A0A022RVH4, A0A022RVI0, A0A022RVM3, A0A022RVR1, A0A022RVS1, A0A022RVS5, A0A022RVW9, A0A022RWE2, A0A022RWF2, A0A022RX91, A0A022RY52, A0A022RYM0, A0A022RYM5, A0A022S5M4
Transcription factor NFYB/HAP3: A0A022Q7Q1, A0A022Q9U9, A0A022Q9Z4, A0A022QAG3, A0A022QCJ8, A0A022QCL3, A0A022QE17, A0A022QGI3, A0A022QI59, A0A022QJW4, A0A022QKX2, A0A022QL01, A0A022QM27, A0A022QNZ9, A0A022QUN5, A0A022QVH5, A0A022R339, A0A022R583, A0A022R675, A0A022RH61, A0A022RJG6, A0A022RJH1, A0A022RK61, A0A022RNR2, A0A022RQ78, A0A022RT95, A0A022RTW1, A0A022RU36, A0A022RU57, A0A022RU63, A0A022RU79, A0A022RVH4, A0A022RVI0, A0A022RVM3, A0A022RVR1, A0A022RVS1, A0A022RVS5, A0A022RVW9, A0A022RWE2, A0A022RWF2, A0A022RX91, A0A022RY52, A0A022RYM0, A0A022RYM5, A0A022S5M4
Transcription factor NFYB/HAP3: A0A022Q7Q1, A0A022QAG3, A0A022QCJ8, A0A022QCL3, A0A022QE17, A0A022QGI3, A0A022QI59, A0A022QJW4, A0A022QL01, A0A022QM27, A0A022QNZ9, A0A022QUN5, A0A022QVH5, A0A022R339, A0A022R583, A0A022R675, A0A022RH61, A0A022RJG6, A0A022RJH1, A0A022RK61, A0A022RNR2, A0A022RQ78, A0A022RT95, A0A022RTW1, A0A022RU36, A0A022RU57, A0A022RU79, A0A022RVH4, A0A022RVI0, A0A022RVM3, A0A022RVR1, A0A022RVS5, A0A022RWE2, A0A022RWF2, A0A022RX91, A0A022RY52, A0A022RYM0, A0A022RYM5, A0A022S5M4
Transcription factor NFYB/HAP3: A0A022Q7Q1, A0A022QAG3, A0A022QCJ8, A0A022QE17, A0A022QGI3, A0A022QI59, A0A022QJW4, A0A022QL01, A0A022QM27, A0A022QNZ9, A0A022QUN5, A0A022QVH5, A0A022R583, A0A022RJG6, A0A022RJH1, A0A022RK61, A0A022RNR2, A0A022RQ78, A0A022RT95, A0A022RTW1, A0A022RU36, A0A022RU57, A0A022RU79, A0A022RVH4, A0A022RVM3, A0A022RVR1, A0A022RVS5, A0A022RWE2, A0A022RX91, A0A022RY52, A0A022RYM0, A0A022RYM5, A0A022S5M4
Transcription factor NFYB/HAP3: A0A022QAG3, A0A022QCJ8, A0A022QE17, A0A022QI59, A0A022QJW4, A0A022QL01, A0A022QM27, A0A022QNZ9, A0A022QVH5, A0A022RJG6, A0A022RJH1, A0A022RK61, A0A022RNR2, A0A022RQ78, A0A022RT95, A0A022RTW1, A0A022RU57, A0A022RU79, A0A022RVM3, A0A022RVR1, A0A022RVS5, A0A022RWE2, A0A022RX91, A0A022RY52, A0A022RYM0, A0A022S5M4
Transcription factor NFYB/HAP3: A0A022QCJ8, A0A022QE17, A0A022QI59, A0A022QJW4, A0A022QL01, A0A022QM27, A0A022QNZ9, A0A022QVH5, A0A022RK61, A0A022RQ78, A0A022RT95, A0A022RTW1, A0A022RU57, A0A022RU79, A0A022RVM3, A0A022RVS5, A0A022RWE2, A0A022RX91, A0A022RY52, A0A022RYM0, A0A022S5M4
Transcription factor NFYB/HAP3: A0A022QCJ8, A0A022QE17, A0A022QJW4, A0A022QL01, A0A022RK61, A0A022RQ78, A0A022RU79, A0A022RVS5, A0A022RWE2, A0A022RY52
Transcription factor NFYB/HAP3: A0A022QL01, A0A022RQ78, A0A022RU79, A0A022RWE2, A0A022RY52
Transcription factor NFYB/HAP3: A0A022QM27, A0A022QNZ9, A0A022RTW1, A0A022RVM3, A0A022S5M4
Transcription factor NFYB/HAP3: A0A022Q7Q1, A0A022QGI3, A0A022R583, A0A022RVH4, A0A022RYM5
Transcription factor, NFYB/HAP3, conserved site, and CCAAT-Binding transcription Factor: A0A022PN77, A0A022PS07, A0A022Q8W9, A0A022QE29, A0A022QJY5, A0A022QKT6, A0A022QLU9, A0A022QR29, A0A022R175, A0A022RH99, A0A022RNS3, A0A022RZX3, A0A022S062
Transcription factor, NFYB/HAP3, conserved site, and CCAAT-binding factor, conserved site: A0A022PS07, A0A022Q8W9, A0A022QLU9, A0A022QR29, A0A022R175, A0A022RH99, A0A022S062
CCAAT-Binding transcription Factor, and Transcription factor, NFYB/HAP3, conserved site: A0A022QE29, A0A022QJY5, A0A022QKT6, A0A022RNS3, A0A022RZX3
CCAAT-binding factor, conserved site, and Histone-like transcription factor (CBF/NF-Y) and archaeal histone: A0A022QF66, A0A022QUU7, A0A022RB79, A0A022RE77, A0A022RSK2, A0A022S4J2
